Methylglyoxal degradation in Alcanivorax nanhaiticus

Class: Secondary metabolite metabolism. Proteins placed by automatic annotation (unreviewed entries).

Sub-pathway: (R)-lactate from methylglyoxal
Step 1 of 2: lactoylglutathione lyase (EC 4.4.1.5). Genes: Y5S_01210 (A0A095SL56), Y5S_03000 (A0A095TMZ1)
  (R)-S-lactoylglutathione = methylglyoxal + glutathione [RHEA:19069]
Step 2 of 2: hydroxyacylglutathione hydrolase (EC 3.1.2.6). Genes: gloB (Y5S_00926, A0A095SMB3)
  an S-(2-hydroxyacyl)glutathione + H2O = a 2-hydroxy carboxylate + glutathione + H(+) [RHEA:21864]
